folate polyglutamylation II

Organism: Thellungiella parvula
Source: TparvulaCyc enzyme list, placed on PMN pathways by enzyme name (computationally predicted pathway/genome database)

Steps:
1. a tetrahydrofolate + n-1 H2O => 5,6,7,8-tetrahydrofolate + n-1 L-glutamate (EC 3.4.19.9; RXN-3741)
   enzyme: Folatepolyglutamate(n), encoded by TP5G33740, TP_UN0074_002, TP_UN0074_004, TP_UN0074_005
   follows step 2
2. a folylpolyglutamate(n) + L-glutamate + ATP => a folylpolyglutamate(n) + phosphate + ADP (EC 6.3.2.17; RXN-3742)
   enzyme: Tetrahydrofolate synthase, encoded by TP6G36910, TP5G06840, TP3G08430, TP3G08440

Genes (8): TP5G33740, TP_UN0074_002, TP_UN0074_004, TP_UN0074_005, TP6G36910, TP5G06840, TP3G08430, TP3G08440

Identifier: PWY-2161B-PMN
Pathway class: Folate Biosynthesis
Linked pathways: tetrahydrofolate biosynthesis II

Summary (from the reference record of this pathway):
General background: Folates represent key compounds involved in one-carbon metabolism including the biosynthesis of methionine, purines, thymidylate and panthotenate [PMID 11337394]. In general, tetrahydrofolates have a γ-linked polyglutamyl tail with up to seven residues linked to the first glutamate which are subject to ongoing synthesis and turnover [PMID 11960743]. The polyglutamyl tail has been discussed as critical pre-condition for enzyme activity; whereas in contrast to that most carriers prefer monoglutamates [PMID 11310973] About the pathway: There are two enzymes involved in this pathway, the folylpolyglutamate synthase that catalyzes the conversion of folates to polyglutamates and the γ-glutamyl hydrolase (also referred to as pteroyl-γ-glutamyl hydrolase that catalyzes the opposite reaction. Both folypolylglutamate synthase and γ-glutamyl hydrolase exist in Arabidopsis as small gene families. Three cDNA's encoded for folylpolyglutamate synthetase activity (FPGS) but did not exhibit any dihydrofolate synthetase activity (DHFS). The FPGS in generating the polyglutamylated isoforms prevent the transport of unconjugated tetrahydrofolates and process their cell-compartment-dependent biosynthesis [PMID 11752472]. The γ-glutamyl hydrolase has been shown to exist in Arabidopsis in a small family of genes that are tandemly arranged on chromosome 1. Two out of those three genes encoding for the hydrolase have been recombinant expressed and partially characterized in E. coli. They differ in terms of their cleavage pattern indicating that they may complement each other in hydrolyzing the polyglutamyl tail in vivo [PMID 15961386]. It is also interesting to notice the finding that folate deglutamylation may occur extracellularly in plants although the physiological meaning remains to be determined [PMID 8912628].
